Tryptophan biosynthesis

Organism: Oryza glumaepatula
Source: Plant Reactome R-OGU-1119494; GO: L-tryptophan biosynthetic process (GO:0000162)

Inferred computationally, by protein orthology, from the curated rice pathway; names of forms and residue numbers follow that pathway's proteins.

Part of: Amino acid biosynthesis

Steps in order:

Step 1. Anthranilate synthase
Reaction: L-Gln + chorismate -> L-Glu + PYR + anthranilate
Takes place in: chloroplast
Catalyst: anthranilate synthase, anthranilate synthase activity (EC 4.1.3.27)
Where:
  L-Gln = L-glutamine zwitterion
  chorismate = chorismic acid
  L-Glu = L-glutamate(1-)
  PYR = pyruvate
  anthranilate = anthranilic acid
  anthranilate synthase = complex of anthranilate synthase alpha subunit, anthranilate synthase beta subunit
  anthranilate synthase alpha subunit = any of OGLUM03G11540, OGLUM03G39360
  anthranilate synthase beta subunit = any of OGLUM04G15040, OGLUM02G34760
Next: step 2

Step 2. Anthranilate phosphoribosyltransferase
Reaction: PRPP + anthranilate -> N-(5'-phosphoribosyl)-anthranilate + PPi
Takes place in: chloroplast
Catalyst: anthranilate phosphoribosyltransferase, anthranilate phosphoribosyltransferase activity (EC 2.4.2.18)
Where:
  PRPP = 5-O-phosphono-alpha-D-ribofuranosyl diphosphate
  N-(5'-phosphoribosyl)-anthranilate = N-(5-phospho-beta-D-ribosyl)anthranilic acid
  anthranilate phosphoribosyltransferase = any of OGLUM02G02490, OGLUM03G02010
Next: step 3

Step 3. Phosphoribosylanthranilate isomerase
Reaction: N-(5'-phosphoribosyl)-anthranilate -> 1-(o-carboxyphenylamino)-1'-deoxyribulose-5'-phosphate
Takes place in: chloroplast
Catalyst: OGLUM02G11440, phosphoribosylanthranilate isomerase activity (EC 5.3.1.24)
Where:
  1-(o-carboxyphenylamino)-1'-deoxyribulose-5'-phosphate = 1-(2-carboxyphenylamino)-1-deoxy-D-ribulose 5-phosphate
Next: step 4

Step 4. indole-3-glycerol-phosphate synthase
Reaction: 1-(o-carboxyphenylamino)-1'-deoxyribulose-5'-phosphate -> CO2 + H2O + indole-3-glycerol-phosphate
Takes place in: chloroplast
Catalyst: OGLUM09G02930, indole-3-glycerol-phosphate synthase activity (EC 4.1.1.48)
Where:
  indole-3-glycerol-phosphate = 1-C-(indol-3-yl)glycerol 3-phosphate
Next: step 5

Step 5. Indole-3-glycerol-phosphate lyase
Reaction: indole-3-glycerol-phosphate -> D-glyceraldehyde-3-phosphate + indole
Takes place in: chloroplast
Catalyst: tryptophan synthase, indole-3-glycerol-phosphate lyase activity (EC 4.1.2.8)
Where:
  D-glyceraldehyde-3-phosphate = glyceraldehyde 3-phosphate
  indole = 1H-indole
  tryptophan synthase = complex of tryptophan synthase alpha-subunit (Os03g0797300), tryptophan synthase beta subunit
  tryptophan synthase alpha-subunit (Os03g0797300) = any of OGLUM07G04770, OGLUM03G37120
  tryptophan synthase beta subunit = any of OGLUM08G02230, OGLUM06G22910
Next: step 6

Step 6. Tryptophan synthase
Reaction: L-Ser + indole -> H2O + L-Trp
Takes place in: chloroplast
Catalyst: tryptophan synthase, tryptophan synthase activity (EC 4.2.1.20)
Where:
  L-Ser = L-serine zwitterion
  L-Trp = L-tryptophan zwitterion

Members (12): OGLUM02G02490, OGLUM02G11440, OGLUM02G34760, OGLUM03G02010, OGLUM03G11540, OGLUM03G37120, OGLUM03G39360, OGLUM04G15040, OGLUM06G22910, OGLUM07G04770, OGLUM08G02230, OGLUM09G02930